Organism: Acinetobacter pseudolwoffii. Proteins placed by automatic annotation (unreviewed entries).

Sub-pathway: 7,8-dihydroneopterin triphosphate from GTP
Step 1 of 1: GTP cyclohydrolase I (EC 3.5.4.16). Genes: folE (F906_01749, N9M7P1)
  GTP + H2O = 7,8-dihydroneopterin 3'-triphosphate + formate + H(+) [RHEA:17473]

Pathway: 7,8-dihydroneopterin triphosphate biosynthesis (cofactor biosynthesis) in Acinetobacter pseudolwoffii.
